Flagellar assembly - Raoultibacter timonensis
KEGG pathway rts02040
Organism: Raoultibacter timonensis (Prokaryotes > Bacteria > Actinomycetota > Raoultibacter)
The steps and any description are KEGG's general ones. This genome's genes are matched to them by orthology.
Class: Cellular Processes > Cell motility

Genes:
  CE91St31_14490: hypothetical protein [K03086]
  CE91St31_18360: RNA polymerase sigma-54 factor [K03092]
